DUMP biosynthesis in Solitalea koreensis

Class: Pyrimidine metabolism. Proteins placed by automatic annotation (unreviewed entries).

Sub-pathway: dUMP from dCTP (dUTP route)
Step 2 of 2: dUTP diphosphatase (EC 3.6.1.23). Genes: dut (SAMN06265350_104275, A0A521CRE2)
  dUTP + H2O = dUMP + diphosphate + H(+) [RHEA:10248]
